# Isoflavonoid biosynthesis - Momordica charantia (bitter melon)
KEGG pathway mcha00943
Organism: Momordica charantia (bitter melon) (Eukaryotes > Plants > Eudicots > Cucumber family)
Genes are placed on KEGG's reference pathway by orthology. The organism may not use every step.
Class: Metabolism > Biosynthesis of other secondary metabolites

[Reactions]
Formononetin => 2'-Hydroxyformononetin. Formononetin + [Reduced NADPH---hemoprotein reductase] + Oxygen <=> 2'-Hydroxyformononetin + [Oxidized NADPH---hemoprotein reductase] + H2O (R06560, EC 1.14.14.89, 1.14.14.90). Catalysed by isoflavone/4'-methoxyisoflavone 2'-hydroxylase: 111005286, 111017882.
Daidzein => 2'-Hydroxydaidzein. Daidzein + [Reduced NADPH---hemoprotein reductase] + Oxygen <=> 2'-Hydroxydaidzein + [Oxidized NADPH---hemoprotein reductase] + H2O (R06606, EC 1.14.14.90). Catalysed by isoflavone/4'-methoxyisoflavone 2'-hydroxylase: 111005286, 111017882.
Pseudobaptigenin => 2',7-Dihydroxy-4',5'-methylenedioxyisoflavone. Pseudobaptigenin + [Reduced NADPH---hemoprotein reductase] + Oxygen <=> 2',7-Dihydroxy-4',5'-methylenedioxyisoflavone + [Oxidized NADPH---hemoprotein reductase] + H2O (R07746, EC 1.14.14.90). Catalysed by isoflavone/4'-methoxyisoflavone 2'-hydroxylase: 111005286, 111017882.
Biochanin A => 2'-Hydroxybiochanin A. Biochanin A + [Reduced NADPH---hemoprotein reductase] + Oxygen <=> 2'-Hydroxybiochanin A + [Oxidized NADPH---hemoprotein reductase] + H2O (R06561, EC 1.14.14.90). Catalysed by isoflavone/4'-methoxyisoflavone 2'-hydroxylase: 111005286, 111017882.
Genistein => 2'-Hydroxygenistein. Genistein + [Reduced NADPH---hemoprotein reductase] + Oxygen <=> 2'-Hydroxygenistein + [Oxidized NADPH---hemoprotein reductase] + H2O (R06607, EC 1.14.14.90). Catalysed by isoflavone/4'-methoxyisoflavone 2'-hydroxylase: 111005286, 111017882.
